Organism: Dickeya aquatica. Proteins placed by automatic annotation (unreviewed entries).

Sub-pathway: D-ribose 5-phosphate from beta-D-ribopyranose
Step 1 of 2: D-ribose pyranase (EC 5.4.99.62). Genes: rbsD (DAQ1742_00006, A0A375A513)
  beta-D-ribopyranose = beta-D-ribofuranose [RHEA:25432]
Step 2 of 2: ribokinase (EC 2.7.1.15). Genes: rbsK (DAQ1742_00010, A0A375A539)
  D-ribose + ATP = D-ribose 5-phosphate + ADP + H(+) [RHEA:13697]

Pathway: D-ribose degradation (carbohydrate metabolism) in Dickeya aquatica.
